Organism: Ovis aries

Ligands in cell-cell communication lists:
1. RARRES2: listed by ConnectomeDB2025; inferred from the human pair; PMID 18165312, 27716822, 34241650
2. TAFA1: listed by ConnectomeDB2025; inferred from the human pair; PMID 29799787

Receptor: GPR1